EMBL GEMs Thermocrispum municipale DSM 44069: Transport, Inner Membrane
Organism: Thermocrispum municipale DSM 44069
115 reactions and 50 genes.
The model file names no subsystems; reactions are grouped by the subsystem or pathway that their identifiers have in BiGG, VMH, KEGG or MetaCyc, so a group may be only a fragment of its pathway.

1. 1,2 diacylglycerol transport via flipping (periplasm to cytoplasm, n-C16:0)
   1,2-Diacyl-sn-glycerol (dihexadecanoyl, n-C16:0) [periplasm] → 1,2-Diacyl-sn-glycerol (dihexadecanoyl, n-C16:0) [cytosol]

2. 1,2 diacylglycerol transport via flipping (periplasm to cytoplasm, n-C18:0)
   1,2-Diacyl-sn-glycerol (dioctadecanoyl, n-C18:0) [periplasm] → 1,2-Diacyl-sn-glycerol (dioctadecanoyl, n-C18:0) [cytosol]

3. 2-Acyl-sn-glycero-3-phosphatidate (n-C14:1) transporter via facilitated diffusion (periplasm)
   2-tetradec-7-enoyl-sn-glycerol 3-phosphate [periplasm] → 2-tetradec-7-enoyl-sn-glycerol 3-phosphate [cytosol]

4. 2-Acyl-sn-glycero-3-phosphoethanolamine (n-C12:0) transporter via facilitated diffusion (periplasm)
   2-Acyl-sn-glycero-3-phosphoethanolamine (n-C12:0) [periplasm] → 2-Acyl-sn-glycero-3-phosphoethanolamine (n-C12:0) [cytosol]

5. 2-Acyl-sn-glycero-3-phosphoethanolamine (n-C14:0) transporter via facilitated diffusion (periplasm)
   2-Acyl-sn-glycero-3-phosphoethanolamine (n-C14:0) [periplasm] → 2-Acyl-sn-glycero-3-phosphoethanolamine (n-C14:0) [cytosol]

6. 2-Acyl-sn-glycero-3-phosphoethanolamine (n-C14:1) transporter via facilitated diffusion (periplasm)
   2-Acyl-sn-glycero-3-phosphoethanolamine (n-C14:1) [periplasm] → 2-Acyl-sn-glycero-3-phosphoethanolamine (n-C14:1) [cytosol]

7. 2-Acyl-sn-glycero-3-phosphoethanolamine (n-C16:0) transporter via facilitated diffusion (periplasm)
   2-Acyl-sn-glycero-3-phosphoethanolamine (n-C16:0) [periplasm] → 2-Acyl-sn-glycero-3-phosphoethanolamine (n-C16:0) [cytosol]

8. 2-Acyl-sn-glycero-3-phosphoethanolamine (n-C16:1) transporter via facilitated diffusion (periplasm)
   2-Acyl-sn-glycero-3-phosphoethanolamine (n-C16:1) [periplasm] → 2-Acyl-sn-glycero-3-phosphoethanolamine (n-C16:1) [cytosol]

9. 2-Acyl-sn-glycero-3-phosphoethanolamine (n-C18:0) transporter via facilitated diffusion (periplasm)
   2-Acyl-sn-glycero-3-phosphoethanolamine (n-C18:0) [periplasm] → 2-Acyl-sn-glycero-3-phosphoethanolamine (n-C18:0) [cytosol]

10. 2-Acyl-sn-glycero-3-phosphoethanolamine (n-C18:1) transporter via facilitated diffusion (periplasm)
   2-Acyl-sn-glycero-3-phosphoethanolamine (n-C18:1) [periplasm] → 2-Acyl-sn-glycero-3-phosphoethanolamine (n-C18:1) [cytosol]

11. 2-Acyl-sn-glycero-3-phosphoglycerol (n-C12:0) transporter via facilitated diffusion (periplasm)
   2-Acyl-sn-glycero-3-phosphoglycerol (n-C12:0) [periplasm] → 2-Acyl-sn-glycero-3-phosphoglycerol (n-C12:0) [cytosol]

12. 2-Acyl-sn-glycero-3-phosphoglycerol (n-C14:0) transporter via facilitated diffusion (periplasm)
   2-Acyl-sn-glycero-3-phosphoglycerol (n-C14:0) [periplasm] → 2-Acyl-sn-glycero-3-phosphoglycerol (n-C14:0) [cytosol]

13. 2-Acyl-sn-glycero-3-phosphoglycerol (n-C14:1) transporter via facilitated diffusion (periplasm)
   2-Acyl-sn-glycero-3-phosphoglycerol (n-C14:1) [periplasm] → 2-Acyl-sn-glycero-3-phosphoglycerol (n-C14:1) [cytosol]

14. 2-Acyl-sn-glycero-3-phosphoglycerol (n-C16:0) transporter via facilitated diffusion (periplasm)
   2-Acyl-sn-glycero-3-phosphoglycerol (n-C16:0) [periplasm] → 2-Acyl-sn-glycero-3-phosphoglycerol (n-C16:0) [cytosol]

15. 2-Acyl-sn-glycero-3-phosphoglycerol (n-C16:1) transporter via facilitated diffusion (periplasm)
   2-Acyl-sn-glycero-3-phosphoglycerol (n-C16:1) [periplasm] → 2-Acyl-sn-glycero-3-phosphoglycerol (n-C16:1) [cytosol]

16. 2-Acyl-sn-glycero-3-phosphoglycerol (n-C18:0) transporter via facilitated diffusion (periplasm)
   2-Acyl-sn-glycero-3-phosphoglycerol (n-C18:0) [periplasm] → 2-Acyl-sn-glycero-3-phosphoglycerol (n-C18:0) [cytosol]

17. 2-Acyl-sn-glycero-3-phosphoglycerol (n-C18:1) transporter via facilitated diffusion (periplasm)
   2-Acyl-sn-glycero-3-phosphoglycerol (n-C18:1) [periplasm] → 2-Acyl-sn-glycero-3-phosphoglycerol (n-C18:1) [cytosol]

18. 2DHGLCNkt tpp
   H+ [periplasm] + 2-Dehydro-D-gluconate [periplasm] → H+ [cytosol] + 2-Dehydro-D-gluconate [cytosol]

19. H+/Isovalerate symport (periplasm)
   H+ [periplasm] + 3-Methylbutanoic acid [periplasm] → H+ [cytosol] + 3-Methylbutanoic acid [cytosol]
   Genes: WP_028850155.1 or WP_028850157.1

20. Na+/Isovalerate symport (periplasm)
   Sodium [periplasm] + 3-Methylbutanoic acid [periplasm] → Sodium [cytosol] + 3-Methylbutanoic acid [cytosol]
   Genes: WP_028850155.1 or WP_028850157.1

21. 4-hydroxybenzoaldehyde transport in via proton symport  (periplasm)
   H+ [periplasm] + 4-Hydroxybenzaldehyde [periplasm] → H+ [cytosol] + 4-Hydroxybenzaldehyde [cytosol]

22. 4 hydroxyphenylacetate transport in via proton symport periplasm
   H+ [periplasm] + 4-Hydroxyphenylacetate [periplasm] → H+ [cytosol] + 4-Hydroxyphenylacetate [cytosol]
   Genes: WP_028849413.1 or WP_052344768.1

23. 4-hydroxy-L-threonine transport
   H+ [periplasm] + 4-Hydroxy-L-threonine [periplasm] ⇌ 4-Hydroxy-L-threonine [cytosol] + H+ [cytosol]

24. 5-Dehydro-D-gluconate transport via proton symport, reversible (periplasm)
   5-Dehydro-D-gluconate [periplasm] + H+ [periplasm] ⇌ 5-Dehydro-D-gluconate [cytosol] + H+ [cytosol]
   Genes: WP_028850773.1

25. Acetate reversible transport via proton symport (periplasm)
   Acetate [periplasm] + H+ [periplasm] ⇌ Acetate [cytosol] + H+ [cytosol]
   Genes: WP_028850155.1 or WP_028850157.1

26. Na+/Acetate symport (periplasm)
   Acetate [periplasm] + Sodium [periplasm] ⇌ Acetate [cytosol] + Sodium [cytosol]
   Genes: WP_028850155.1 or WP_028850157.1 or WP_043661415.1

27. D-alanyl-D-alanine (DalaDala) transport via ABC system (periplasm)
   ATP [cytosol] + H2O [cytosol] + D-Alanyl-D-alanine [periplasm] → ADP [cytosol] + D-Alanyl-D-alanine [cytosol] + H+ [cytosol] + Phosphate [cytosol]
   Genes: (WP_028849805.1 and WP_028849806.1 and WP_028849807.1 and WP_028849808.1 and WP_028850033.1) or (WP_028849805.1 and WP_028849807.1 and WP_028849808.1 and WP_028850033.1 and WP_052344493.1)

28. L-aspartate transport in via proton symport (periplasm)
   L-Aspartate [periplasm] + H+ [periplasm] → L-Aspartate [cytosol] + H+ [cytosol]
   Genes: WP_028851160.1

29. Butyrate transport via proton symport, reversible (periplasm)
   Butyrate (n-C4:0) [periplasm] + H+ [periplasm] ⇌ Butyrate (n-C4:0) [cytosol] + H+ [cytosol]
   Genes: WP_028850155.1 or WP_028850157.1

30. Butyrate transport via sodium symport (periplasm)
   Butyrate (n-C4:0) [periplasm] + Sodium [periplasm] → Butyrate (n-C4:0) [cytosol] + Sodium [cytosol]
   Genes: WP_028850155.1 or WP_028850157.1

31. Catechol transport via diffusion   periplasm
   Catechol [periplasm] ⇌ Catechol [cytosol]

32. Cellobiose transport via PEPPyr PTS
   Phosphoenolpyruvate [cytosol] + Cellobiose [extracellular space] → Pyruvate [cytosol] + 6pgg c [cytosol]

33. Pyruvate reversible transport via proton symport (periplasm)
   H+ [periplasm] + Pyruvate [periplasm] ⇌ H+ [cytosol] + Pyruvate [cytosol]
   Genes: WP_028850155.1 or WP_028850157.1

34. L-Cysteinylglycine (Cys-Gly) transport via ABC system (periplasm)
   ATP [cytosol] + H2O [cytosol] + Cys-Gly [periplasm] → ADP [cytosol] + Cys-Gly [cytosol] + H+ [cytosol] + Phosphate [cytosol]
   Genes: (WP_028849805.1 and WP_028849806.1 and WP_028849807.1 and WP_028849808.1 and WP_028850033.1) or (WP_028849805.1 and WP_028849807.1 and WP_028849808.1 and WP_028850033.1 and WP_052344493.1)

35. Choline transport via ABC system (periplasm)
   ATP [cytosol] + H2O [cytosol] + Choline [periplasm] → ADP [cytosol] + Choline [cytosol] + H+ [cytosol] + Phosphate [cytosol]
   Genes: WP_028852272.1 and WP_028852273.1 and WP_043662069.1

36. Choline transport via proton symport (periplasm)
   Choline [periplasm] + H+ [periplasm] → Choline [cytosol] + H+ [cytosol]
   Genes: WP_084612495.1

37. L-carnitine transport via ABC system (periplasm)
   ATP [cytosol] + H2O [cytosol] + L-Carnitine [periplasm] → ADP [cytosol] + L-Carnitine [cytosol] + H+ [cytosol] + Phosphate [cytosol]
   Genes: WP_028852272.1 and WP_028852273.1 and WP_043662069.1

38. L-carnitine outward transport (H+ antiport)
   L-Carnitine [periplasm] + H+ [periplasm] ⇌ L-Carnitine [cytosol] + H+ [cytosol]
   Genes: WP_028851371.1

39. D-carnitine outward transport (H+ antiport)
   D-Carnitine [periplasm] + H+ [periplasm] ⇌ D-Carnitine [cytosol] + H+ [cytosol]
   Genes: WP_028851371.1

40. Crotonobetaine transport via ABC system (periplasm)
   ATP [cytosol] + H2O [cytosol] + Crotonobetaine [periplasm] → ADP [cytosol] + Crotonobetaine [cytosol] + H+ [cytosol] + Phosphate [cytosol]

41. Cronobetaine outward transport (H+ antiport)
   Crotonobetaine [periplasm] + H+ [periplasm] ⇌ Crotonobetaine [cytosol] + H+ [cytosol]
   Genes: WP_028851371.1

42. D-alanine transport in via proton symport (periplasm)
   D-Alanine [periplasm] + H+ [periplasm] → D-Alanine [cytosol] + H+ [cytosol]

43. D-arabinose transport via proton antiport (periplasm)
   H+ [periplasm] + D Arabinose [cytosol] → H+ [cytosol] + D Arabinose [periplasm]
   Genes: WP_043659504.1

44. Deoxy D ribose transport via proton symport periplasm
   H+ [periplasm] + Deoxyribose [periplasm] ⇌ H+ [cytosol] + Deoxyribose [cytosol]

45. 1-deoxy-d-xyluose transport
   H+ [periplasm] + 1-deoxy-D-xylulose [periplasm] → 1-deoxy-D-xylulose [cytosol] + H+ [cytosol]

46. Iron (III) transport via ABC system (GTP) (periplasm)
   GTP [cytosol] + H2O [cytosol] + Fe3+ [periplasm] → Fe3+ [cytosol] + GDP [cytosol] + H+ [cytosol] + Phosphate [cytosol]
   Genes: WP_052344820.1

47. Enterochelin transport2 via ABC system periplasm
   ATP [cytosol] + Enterochelin [cytosol] + H2O [cytosol] → ADP [cytosol] + H+ [cytosol] + Phosphate [cytosol] + Enterochelin [periplasm]
   Genes: WP_084612233.1

48. Enterochelin transport (secretion)
   Enterochelin [cytosol] + H+ [periplasm] → H+ [cytosol] + Enterochelin [periplasm]
   Genes: WP_084612188.1

49. Formamide transport
   Formamide [cytosol] ⇌ Formamide [periplasm]

50. D-gluconate transport via proton symport, reversible (periplasm)
   D-Gluconate [periplasm] + H+ [periplasm] ⇌ D-Gluconate [cytosol] + H+ [cytosol]
   Genes: WP_028850773.1

51. L-glutamate transport via proton symport, reversible (periplasm)
   L-Glutamate [periplasm] + H+ [periplasm] ⇌ L-Glutamate [cytosol] + H+ [cytosol]
   Genes: WP_028851160.1

52. Glycine betaine transport via ABC system (periplasm)
   ATP [cytosol] + H2O [cytosol] + Glycine betaine [periplasm] → ADP [cytosol] + Glycine betaine [cytosol] + H+ [cytosol] + Phosphate [cytosol]
   Genes: WP_028852272.1 and WP_028852273.1 and WP_043662069.1

53. Glycine betaine transport via proton symport (periplasm)
   Glycine betaine [periplasm] + H+ [periplasm] → Glycine betaine [cytosol] + H+ [cytosol]
   Genes: WP_028851371.1

54. Glycolate transport via sodium symport (periplasm)
   Glycolate [periplasm] + Sodium [periplasm] → Glycolate [cytosol] + Sodium [cytosol]
   Genes: WP_043661415.1

55. Glycerol transport via channel (periplasm)
   Glycerol [cytosol] ⇌ Glycerol [periplasm]
   Genes: none (spontaneous)

56. Reduced glutathione via ABC system (periplasm)
   ATP [cytosol] + H2O [cytosol] + Reduced glutathione [periplasm] → ADP [cytosol] + Reduced glutathione [cytosol] + H+ [cytosol] + Phosphate [cytosol]
   Genes: WP_028849462.1 and WP_028849806.1 and WP_084612147.1 and WP_084612148.1

57. H2O transport via diffusion (periplasm)
   H2O [periplasm] ⇌ H2O [cytosol]
   Genes: none (spontaneous)

58. Hexanoate transport via proton symport, reversible (periplasm)
   H+ [periplasm] + Hexanoate (n-C6:0) [periplasm] ⇌ H+ [cytosol] + Hexanoate (n-C6:0) [cytosol]

59. L-idonate transport via proton symport, reversible (periplasm), EC 3.6.3
   H+ [periplasm] + L-Idonate [periplasm] ⇌ H+ [cytosol] + L-Idonate [cytosol]
   Genes: WP_028850773.1

60. L-isoleucine transport via ABC system (periplasm)
   ATP [cytosol] + H2O [cytosol] + L-Isoleucine [periplasm] → ADP [cytosol] + H+ [cytosol] + L-Isoleucine [cytosol] + Phosphate [cytosol]
   Genes: (WP_028850499.1 and WP_028850500.1 and WP_028851290.1 and WP_043661122.1 and WP_052344904.1) or (WP_028850499.1 and WP_028850501.1 and WP_028851290.1 and WP_052344904.1 and WP_084612416.1) or (WP_028850499.1 and WP_028851290.1 and WP_043661122.1 and WP_052344904.1 and WP_084612416.1) or (WP_028850501.1 and WP_028851288.1 and WP_028851290.1 and WP_052344904.1 and WP_084612416.1)

61. Lactose transport via proton aniport (periplasm)
   Lactose [cytosol] + H+ [periplasm] → H+ [cytosol] + Lactose [periplasm]
   Genes: WP_043660976.1

62. L-leucine transport via ABC system (periplasm)
   ATP [cytosol] + H2O [cytosol] + L-Leucine [periplasm] → ADP [cytosol] + H+ [cytosol] + L-Leucine [cytosol] + Phosphate [cytosol]
   Genes: (WP_028850499.1 and WP_028850501.1 and WP_028851290.1 and WP_084612416.1) or (WP_028850499.1 and WP_028850500.1 and WP_028851290.1 and WP_043661122.1 and WP_052344904.1) or (WP_028850499.1 and WP_028850501.1 and WP_028851290.1 and WP_052344904.1 and WP_084612416.1) or (WP_028850499.1 and WP_028851290.1 and WP_043661122.1 and WP_052344904.1 and WP_084612416.1) or (WP_028850501.1 and WP_028851288.1 and WP_028851290.1 and WP_052344904.1 and WP_084612416.1)

63. Oxaloacetate transport via proton symport 2 H  periplasm
   2 H+ [periplasm] + Oxaloacetate [periplasm] → 2 H+ [cytosol] + Oxaloacetate [cytosol]
   Genes: WP_052344410.1

64. Phosphatidate transport via ABC system (n-C14:1, periplasm)
   ATP [cytosol] + H2O [cytosol] + 1,2-ditetradec-7-enoyl-sn-glycerol 3-phosphate [cytosol] → ADP [cytosol] + H+ [cytosol] + Phosphate [cytosol] + 1,2-ditetradec-7-enoyl-sn-glycerol 3-phosphate [periplasm]
   Genes: WP_028849310.1

65. Phosphatidate transport via ABC system (n-C18:0, periplasm)
   ATP [cytosol] + H2O [cytosol] + 1,2-dioctadecanoyl-sn-glycerol 3-phosphate [cytosol] → ADP [cytosol] + H+ [cytosol] + Phosphate [cytosol] + 1,2-dioctadecanoyl-sn-glycerol 3-phosphate [periplasm]
   Genes: WP_028849310.1

66. Phenylacetic acid transport via sodium symport MSF
   Sodium [periplasm] + Phenylacetic acid [periplasm] ⇌ Sodium [cytosol] + Phenylacetic acid [cytosol]

67. Phosphatidylethanolamine transport via ABC system (n-C12:0, periplasm)
   ATP [cytosol] + H2O [cytosol] + Phosphatidylethanolamine (didodecanoyl, n-C12:0) [cytosol] → ADP [cytosol] + H+ [cytosol] + Phosphate [cytosol] + Phosphatidylethanolamine (didodecanoyl, n-C12:0) [periplasm]
   Genes: WP_028849310.1 or WP_084612345.1

68. Phosphatidylethanolamine transport via ABC system (n-C14:0, periplasm)
   ATP [cytosol] + H2O [cytosol] + Phosphatidylethanolamine (ditetradecanoyl, n-C14:0) [cytosol] → ADP [cytosol] + H+ [cytosol] + Phosphate [cytosol] + Phosphatidylethanolamine (ditetradecanoyl, n-C14:0) [periplasm]
   Genes: WP_028849310.1

69. Phosphatidylethanolamine transport via ABC system (n-C14:1, periplasm)
   ATP [cytosol] + H2O [cytosol] + Phosphatidylethanolamine (ditetradec-7-enoyl, n-C14:1) [cytosol] → ADP [cytosol] + H+ [cytosol] + Phosphate [cytosol] + Phosphatidylethanolamine (ditetradec-7-enoyl, n-C14:1) [periplasm]
   Genes: WP_028849310.1

70. Phosphatidylethanolamine transport via ABC system (n-C16:0, periplasm)
   ATP [cytosol] + H2O [cytosol] + Phosphatidylethanolamine (dihexadecanoyl, n-C16:0) [cytosol] → ADP [cytosol] + H+ [cytosol] + Phosphate [cytosol] + Phosphatidylethanolamine (dihexadecanoyl, n-C16:0) [periplasm]
   Genes: WP_028849310.1 or WP_084612345.1

71. Phosphatidylethanolamine transport via ABC system (n-C16:1, periplasm)
   ATP [cytosol] + H2O [cytosol] + Phosphatidylethanolamine (dihexadec-9enoyl, n-C16:1) [cytosol] → ADP [cytosol] + H+ [cytosol] + Phosphate [cytosol] + Phosphatidylethanolamine (dihexadec-9enoyl, n-C16:1) [periplasm]
   Genes: WP_028849310.1 or WP_084612345.1

72. Phosphatidylethanolamine transport via ABC system (n-C18:0, periplasm)
   ATP [cytosol] + H2O [cytosol] + Phosphatidylethanolamine (dioctadecanoyl, n-C18:0) [cytosol] → ADP [cytosol] + H+ [cytosol] + Phosphate [cytosol] + Phosphatidylethanolamine (dioctadecanoyl, n-C18:0) [periplasm]
   Genes: WP_028849310.1 or WP_084612345.1

73. Phosphatidylethanolamine transport via ABC system (n-C18:1, periplasm)
   ATP [cytosol] + H2O [cytosol] + Phosphatidylethanolamine (dioctadec-11-enoyl, n-C18:1) [cytosol] → ADP [cytosol] + H+ [cytosol] + Phosphate [cytosol] + Phosphatidylethanolamine (dioctadec-11-enoyl, n-C18:1) [periplasm]
   Genes: WP_028849310.1 or WP_084612345.1

74. Phosphatidylglycerol transport via ABC system (n-C12:0, periplasm)
   ATP [cytosol] + H2O [cytosol] + Phosphatidylglycerol (didodecanoyl, n-C12:0) [cytosol] → ADP [cytosol] + H+ [cytosol] + Phosphate [cytosol] + Phosphatidylglycerol (didodecanoyl, n-C12:0) [periplasm]
   Genes: WP_028849310.1

75. Phosphatidylglycerol transport via ABC system (n-C14:0, periplasm)
   ATP [cytosol] + H2O [cytosol] + Phosphatidylglycerol (ditetradecanoyl, n-C14:0) [cytosol] → ADP [cytosol] + H+ [cytosol] + Phosphate [cytosol] + Phosphatidylglycerol (ditetradecanoyl, n-C14:0) [periplasm]
   Genes: WP_028849310.1

76. Phosphatidylglycerol transport via ABC system (n-C14:1, periplasm)
   ATP [cytosol] + H2O [cytosol] + Phosphatidylglycerol (ditetradec-7-enoyl, n-C14:1) [cytosol] → ADP [cytosol] + H+ [cytosol] + Phosphate [cytosol] + Phosphatidylglycerol (ditetradec-7-enoyl, n-C14:1) [periplasm]
   Genes: WP_028849310.1

77. Phosphatidylglycerol transport via ABC system (n-C16:0, periplasm)
   ATP [cytosol] + H2O [cytosol] + Phosphatidylglycerol (dihexadecanoyl, n-C16:0) [cytosol] → ADP [cytosol] + H+ [cytosol] + Phosphate [cytosol] + Phosphatidylglycerol (dihexadecanoyl, n-C16:0) [periplasm]
   Genes: WP_028849310.1

78. Phosphatidylglycerol transport via ABC system (n-C16:1, periplasm)
   ATP [cytosol] + H2O [cytosol] + Phosphatidylglycerol (dihexadec-9-enoyl, n-C16:1) [cytosol] → ADP [cytosol] + H+ [cytosol] + Phosphate [cytosol] + Phosphatidylglycerol (dihexadec-9-enoyl, n-C16:1) [periplasm]
   Genes: WP_028849310.1

79. Phosphatidylglycerol transport via ABC system (n-C18:0, periplasm)
   ATP [cytosol] + H2O [cytosol] + Phosphatidylglycerol (dioctadecanoyl, n-C18:0) [cytosol] → ADP [cytosol] + H+ [cytosol] + Phosphate [cytosol] + Phosphatidylglycerol (dioctadecanoyl, n-C18:0) [periplasm]
   Genes: WP_028849310.1

80. Phosphatidylglycerol transport via ABC system (n-C18:1, periplasm)
   ATP [cytosol] + H2O [cytosol] + Phosphatidylglycerol (dioctadec-11-enoyl, n-C18:1) [cytosol] → ADP [cytosol] + H+ [cytosol] + Phosphate [cytosol] + Phosphatidylglycerol (dioctadec-11-enoyl, n-C18:1) [periplasm]
   Genes: WP_028849310.1

81. Phosphatidylglycerophosphate transport via ABC system (n-C12:0, periplasm)
   ATP [cytosol] + H2O [cytosol] + Phosphatidylglycerophosphate (didodecanoyl, n-C12:0) [cytosol] → ADP [cytosol] + H+ [cytosol] + Phosphate [cytosol] + Phosphatidylglycerophosphate (didodecanoyl, n-C12:0) [periplasm]
   Genes: WP_028849310.1 or WP_084612345.1

82. Phosphatidylglycerophosphate transport via ABC system (n-C14:0, periplasm)
   ATP [cytosol] + H2O [cytosol] + Phosphatidylglycerophosphate (ditetradecanoyl, n-C14:0) [cytosol] → ADP [cytosol] + H+ [cytosol] + Phosphate [cytosol] + Phosphatidylglycerophosphate (ditetradecanoyl, n-C14:0) [periplasm]
   Genes: WP_028849310.1

83. Phosphatidylglycerophosphate transport via ABC system (n-C16:0, periplasm)
   ATP [cytosol] + H2O [cytosol] + Phosphatidylglycerophosphate (dihexadecanoyl, n-C16:0) [cytosol] → ADP [cytosol] + H+ [cytosol] + Phosphate [cytosol] + Phosphatidylglycerophosphate (dihexadecanoyl, n-C16:0) [periplasm]
   Genes: WP_028849310.1 or WP_084612345.1

84. Phosphatidylglycerophosphate transport via ABC system (n-C16:1, periplasm)
   ATP [cytosol] + H2O [cytosol] + Phosphatidylglycerophosphate (dihexadec-9-enoyl, n-C16:1) [cytosol] → ADP [cytosol] + H+ [cytosol] + Phosphate [cytosol] + Phosphatidylglycerophosphate (dihexadec-9-enoyl, n-C16:1) [periplasm]
   Genes: WP_028849310.1 or WP_084612345.1

85. Phosphatidylglycerophosphate transport via ABC system (n-C18:1, periplasm)
   ATP [cytosol] + H2O [cytosol] + Phosphatidylglycerophosphate (dioctadec-11-enoyl, n-C18:1) [cytosol] → ADP [cytosol] + H+ [cytosol] + Phosphate [cytosol] + Phosphatidylglycerophosphate (dioctadec-11-enoyl, n-C18:1) [periplasm]
   Genes: WP_028849310.1 or WP_084612345.1

86. Protoheme transport via ABC system (periplasm), EC 3.6.3.41
   ATP [cytosol] + H2O [cytosol] + Protoheme [cytosol] → ADP [cytosol] + H+ [cytosol] + Phosphate [cytosol] + Protoheme [periplasm]

87. Inorganic diphosphatase (one proton translocation) (periplasm), EC 3.6.1.1
   H2O [cytosol] + Diphosphate [cytosol] → 2 Phosphate [cytosol] + H+ [periplasm]
   Genes: WP_028849758.1

88. H+/Propionate symporter (periplasm)
   H+ [periplasm] + Propionate (n-C3:0) [periplasm] → H+ [cytosol] + Propionate (n-C3:0) [cytosol]
   Genes: WP_028850155.1 or WP_028850157.1

89. Na+/Propionate symporter (periplasm)
   Sodium [periplasm] + Propionate (n-C3:0) [periplasm] → Sodium [cytosol] + Propionate (n-C3:0) [cytosol]
   Genes: WP_028850155.1 or WP_028850157.1

90. L-proline transport via ABC system (periplasm)
   ATP [cytosol] + H2O [cytosol] + L-Proline [periplasm] → ADP [cytosol] + H+ [cytosol] + Phosphate [cytosol] + L-Proline [cytosol]
   Genes: WP_028852272.1 and WP_028852273.1 and WP_043662069.1

91. L-proline reversible transport via proton symport (periplasm)
   H+ [periplasm] + L-Proline [periplasm] ⇌ H+ [cytosol] + L-Proline [cytosol]
   Genes: WP_028851371.1

92. L-Prolinylglycine (Pro-Gly) transport via ABC system (periplasm)
   ATP [cytosol] + H2O [cytosol] + L-Prolinylglycine [periplasm] → ADP [cytosol] + H+ [cytosol] + Phosphate [cytosol] + L-Prolinylglycine [cytosol]
   Genes: (WP_028849805.1 and WP_028849806.1 and WP_028849807.1 and WP_028849808.1 and WP_028850033.1) or (WP_028849805.1 and WP_028849807.1 and WP_028849808.1 and WP_028850033.1 and WP_052344493.1)

93. Pyridoxamine import
   Pyridoxamine [periplasm] → Pyridoxamine [cytosol]

94. Pyruvate transport via sodium symport
   Sodium [periplasm] + Pyruvate [periplasm] → Sodium [cytosol] + Pyruvate [cytosol]
   Genes: WP_028850155.1 or WP_028850157.1

95. D-ribose transport via ABC system (periplasm), EC 3.6.3.17
   ATP [cytosol] + H2O [cytosol] + D-Ribose [periplasm] → ADP [cytosol] + H+ [cytosol] + Phosphate [cytosol] + D-Ribose [cytosol]
   Genes: WP_028850576.1

96. Salmochelin S4 transport via ABC system periplasm
   ATP [cytosol] + H2O [cytosol] + Salmochelin-S4 [cytosol] → ADP [cytosol] + H+ [cytosol] + Phosphate [cytosol] + Salmochelin-S4 [periplasm]
   Genes: WP_084612233.1

97. Salicin transport via PEPPyr  periplasm
   Phosphoenolpyruvate [cytosol] + Salicin [periplasm] → Pyruvate [cytosol] + Salicin 6-phosphate [cytosol]

98. Shikimate transport in via proton symport (periplasm)
   H+ [periplasm] + Shikimate [periplasm] → H+ [cytosol] + Shikimate [cytosol]
   Genes: WP_028852065.1 or WP_084612455.1

99. Spermidine transport out via proton antiport (periplasm)
   Spermidine [cytosol] + H+ [periplasm] → H+ [cytosol] + Spermidine [periplasm]
   Genes: WP_028851752.1

100. D Tartrate facilitated transport periplasm
   D-tartrate [periplasm] ⇌ D-tartrate [cytosol]

101. L-valine transport via ABC system (periplasm)
   ATP [cytosol] + H2O [cytosol] + L-Valine [periplasm] → ADP [cytosol] + H+ [cytosol] + Phosphate [cytosol] + L-Valine [cytosol]
   Genes: (WP_028850499.1 and WP_028850500.1 and WP_028851290.1 and WP_043661122.1 and WP_052344904.1) or (WP_028850499.1 and WP_028850501.1 and WP_028851290.1 and WP_052344904.1 and WP_084612416.1) or (WP_028850499.1 and WP_028851290.1 and WP_043661122.1 and WP_052344904.1 and WP_084612416.1) or (WP_028850501.1 and WP_028851288.1 and WP_028851290.1 and WP_052344904.1 and WP_084612416.1)

102. L-arabinose transport via proton symport (periplasm)
   L-Arabinose [periplasm] + H+ [periplasm] ⇌ L-Arabinose [cytosol] + H+ [cytosol]

103. L-arabinose transport via proton antiport (periplasm)
   L-Arabinose [cytosol] + H+ [periplasm] → H+ [cytosol] + L-Arabinose [periplasm]
   Genes: WP_043660976.1

104. L-arginine transport via ABC system (periplasm), EC 3.6.3.21
   ATP [cytosol] + H2O [cytosol] + L-Arginine [periplasm] → ADP [cytosol] + L-Arginine [cytosol] + H+ [cytosol] + Phosphate [cytosol]
   Genes: WP_028851926.1 and WP_028851927.1

105. L-arginine transport out via proton antiport (cytoplasm to periplasm)
   L-Arginine [cytosol] + H+ [periplasm] → H+ [cytosol] + L-Arginine [periplasm]
   Genes: WP_043660455.1

106. L-cysteine uptake via ABC system (periplasm), EC 3.6.3.21
   ATP [cytosol] + H2O [cytosol] + L-Cysteine [periplasm] → ADP [cytosol] + L-Cysteine [cytosol] + H+ [cytosol] + Phosphate [cytosol]
   Genes: WP_028850147.1 and WP_028850149.1 and WP_028851925.1

107. L-cysteine export via facilitated transport
   L-Cysteine [cytosol] → L-Cysteine [periplasm]
   Genes: WP_028849802.1

108. Iron (II) transport via ABC system (GTP) (periplasm)
   GTP [cytosol] + H2O [cytosol] + Fe2+ [periplasm] → Fe2+ [cytosol] + GDP [cytosol] + H+ [cytosol] + Phosphate [cytosol]
   Genes: WP_052344820.1

109. Iron(II) transport out via antiport (periplasm)
   Fe2+ [cytosol] + H+ [periplasm] + Potassium [periplasm] → H+ [cytosol] + Potassium [cytosol] + Fe2+ [periplasm]

110. L-lysine transport via ABC system (periplasm), EC 3.6.3.21
   ATP [cytosol] + H2O [cytosol] + L-Lysine [periplasm] → ADP [cytosol] + H+ [cytosol] + L-Lysine [cytosol] + Phosphate [cytosol]
   Genes: WP_028851926.1 and WP_028851927.1

111. L-lysine transport out via proton antiport (cytoplasm to periplasm)
   L-Lysine [cytosol] + H+ [periplasm] → H+ [cytosol] + L-Lysine [periplasm]
   Genes: WP_028849278.1 or WP_043660455.1

112. Melibiose transport in via symport (periplasm)
   H+ [periplasm] + Melibiose [periplasm] → H+ [cytosol] + Melibiose [cytosol]

113. Melibiose transport in via antiport (periplasm)
   Melibiose [cytosol] + H+ [periplasm] → H+ [cytosol] + Melibiose [periplasm]
   Genes: WP_043660976.1

114. L-threonine transport via ABC system (periplasm)
   ATP [cytosol] + H2O [cytosol] + L-Threonine [periplasm] → ADP [cytosol] + H+ [cytosol] + Phosphate [cytosol] + L-Threonine [cytosol]
   Genes: (WP_028850499.1 and WP_028850501.1 and WP_028851290.1 and WP_052344904.1 and WP_084612416.1) or (WP_028850499.1 and WP_028851290.1 and WP_043661122.1 and WP_052344904.1 and WP_084612416.1) or (WP_028850501.1 and WP_028851288.1 and WP_028851290.1 and WP_052344904.1 and WP_084612416.1)

115. L-threonine efflux transport via proton antiport (periplasm)
   L-Threonine [cytosol] + H+ [periplasm] → H+ [cytosol] + L-Threonine [periplasm]
   Genes: WP_052344410.1

Genes: WP_028850155.1, WP_028850157.1, WP_028849413.1, WP_052344768.1, WP_028850773.1, WP_043661415.1, WP_028849805.1, WP_028849806.1, WP_028849807.1, WP_028849808.1, WP_028850033.1, WP_052344493.1, WP_043660976.1, WP_028851926.1, WP_028851927.1, WP_043660455.1, WP_028851160.1, WP_028852272.1, WP_028852273.1, WP_043662069.1, WP_084612495.1, WP_028851371.1, WP_028850147.1, WP_028850149.1, WP_028851925.1, WP_028849802.1, WP_043659504.1, WP_052344820.1, WP_084612233.1, WP_084612188.1, WP_028849462.1, WP_084612147.1, WP_084612148.1, WP_028850499.1, WP_028850500.1, WP_028851290.1, WP_043661122.1, WP_052344904.1, WP_028850501.1, WP_084612416.1, WP_028851288.1, WP_028849278.1, WP_052344410.1, WP_028849310.1, WP_084612345.1, WP_028849758.1, WP_028850576.1, WP_028852065.1, WP_084612455.1, WP_028851752.1